Organism: Aureobasidium subglaciale EXF-2481. Proteins placed by automatic annotation (unreviewed entries).

Sub-pathway: L-glutamate from L-proline
Step 2 of 2: L-glutamate gamma-semialdehyde dehydrogenase (EC 1.2.1.88). Genes: AUEXF2481DRAFT_66633 (A0A074Z609), AUEXF2481DRAFT_65500 (A0A074Z966)
  L-glutamate 5-semialdehyde + NAD(+) + H2O = L-glutamate + NADH + 2 H(+) [RHEA:30235]

Pathway: L-proline degradation into L-glutamate (amino-acid degradation) in Aureobasidium subglaciale EXF-2481.
